One subsystem of sjapgem S.japonica carotenoid curated, a genome-scale metabolic model of Saccharina japonica: 11 reactions and 36 genes.

1. fructose bisphosphate aldolase
   β-D-fructose 1,6-bisphosphate <-> glycerone phosphate + D-glyceraldehyde 3-phosphate  (cytosol)
   Genes: (SJ22520) or (SJ13560) or (SJ12479) or (SJ21513) or (SJ17964)

2. triosephosphate isomerase
   D-glyceraldehyde 3-phosphate <-> glycerone phosphate  (cytosol)
   Genes: (SJ15388) or (SJ21027) or (SJ07665) or (SJ10351) or (SJ11011)

3. transketolase
   D-sedoheptulose 7-phosphate + D-glyceraldehyde 3-phosphate <-> D-ribose 5-phosphate + D-xylulose 5-phosphate  (cytosol)
   Genes: (SJ12529) or (SJ12026)

4. ribose-5-phosphate isomerase
   D-ribose 5-phosphate <-> D-ribulose 5-phosphate  (cytosol)
   Genes: (SJ00411) or (SJ07743)

5. ribulose-5-phosphate 3-epimerase
   D-ribulose 5-phosphate <-> D-xylulose 5-phosphate  (cytosol)
   Genes: (SJ11687) or (SJ04905)

6. transketolase
   D-erythrose 4-phosphate + D-xylulose 5-phosphate <-> β-D-fructofuranose 6-phosphate + D-glyceraldehyde 3-phosphate  (cytosol)
   Genes: (SJ12529) or (SJ12026)

7. transaldolase
   D-sedoheptulose 7-phosphate + D-glyceraldehyde 3-phosphate <-> β-D-fructofuranose 6-phosphate + D-erythrose 4-phosphate  (cytosol)
   Genes: (SJ18265) or (SJ12204)

8. glyceraldehyde 3-phosphate dehydrogenase
   D-glyceraldehyde 3-phosphate + phosphate + NAD+ <-> H+ + 3-phospho-D-glyceroyl-phosphate + NADH  (cytosol)
   Genes: (SJ07665) or (SJ05204) or (SJ00348) or (SJ14154) or (SJ05251)

9. phosphoglycerate kinase
   3-phospho-D-glycerate + ATP <-> 3-phospho-D-glyceroyl-phosphate + ADP  (cytosol)
   Genes: (SJ15971) or (SJ18020) or (SJ05024) or (SJ15992) or (SJ10780) or (SJ15991)

10. fructose-1,6-bisphosphatase
   H2O + β-D-fructose 1,6-bisphosphate -> β-D-fructofuranose 6-phosphate + phosphate  (cytosol)
   Genes: (SJ17320) or (SJ20807) or (SJ13518) or (SJ16950) or (SJ14821) or (SJ14175) or (SJ10463)

11. dihydroxyacetone kinase
   dihydroxyacetone + ATP -> H+ + glycerone phosphate + ADP  (cytosol)
   Genes: SJ18789

Genes: SJ12529, SJ12026, SJ22520, SJ13560, SJ12479, SJ21513, SJ17964, SJ17320, SJ20807, SJ13518, SJ16950, SJ14821, SJ14175, SJ10463, SJ07665, SJ05204, SJ00348, SJ14154, SJ05251, SJ18789, SJ15971, SJ18020, SJ05024, SJ15992, SJ10780, SJ15991, SJ00411, SJ07743, SJ11687, SJ04905, SJ18265, SJ12204, SJ15388, SJ21027, SJ10351, SJ11011

Subsystem: formaldehyde assimilation III (dihydroxyacetone cycle)